Coenzyme A biosynthesis in Brevibacillus invocatus

Class: Cofactor biosynthesis. Proteins placed by automatic annotation (unreviewed entries).

Sub-pathway: CoA from (R)-pantothenate
Step 1 of 5: pantothenate kinase (EC 2.7.1.33). Genes: coaA (EDM52_20285, A0A3M8BYN0), coaX (EDM52_00060, A0A3M8CNA2)
  (R)-pantothenate + ATP = (R)-4'-phosphopantothenate + ADP + H(+) [RHEA:16373]
Step 3 of 5: phosphopantothenoylcysteine decarboxylase (EC 4.1.1.36); phosphopantothenate--cysteine ligase (CTP) (EC 6.3.2.5). Genes: coaBC (EDM52_13940, A0A3M8C9T3)
  N-[(R)-4-phosphopantothenoyl]-L-cysteine + H(+) = (R)-4'-phosphopantetheine + CO2 [RHEA:16793]
  (R)-4'-phosphopantothenate + L-cysteine + CTP = N-[(R)-4-phosphopantothenoyl]-L-cysteine + CMP + diphosphate + H(+) [RHEA:19397]
Step 4 of 5: pantetheine-phosphate adenylyltransferase (EC 2.7.7.3). Genes: coaD (EDM52_03455, A0A3M8CLB5)
  (R)-4'-phosphopantetheine + ATP + H(+) = 3'-dephospho-CoA + diphosphate [RHEA:19801]
Step 5 of 5: dephospho-CoA kinase (EC 2.7.1.24). Genes: coaE (EDM52_18875, A0A3M8C2E4)
  3'-dephospho-CoA + ATP = ADP + CoA + H(+) [RHEA:18245]
